Siroheme biosynthesis in Sphingobium ummariense RL-3

Class: Porphyrin-containing compound metabolism. Proteins placed by automatic annotation (unreviewed entries).

Sub-pathway: sirohydrochlorin from precorrin-2
Step 1 of 1: precorrin-2 dehydrogenase (EC 1.3.1.76). Genes: M529_19495 (T0IXQ9)
  precorrin-2 + NAD(+) = sirohydrochlorin + NADH + 2 H(+) [RHEA:15613]

Not placed at a step:
Other members. Genes: M529_10580 (T0ITS7), M529_15210 (T0K460)
